A KEGG organism pathway
Organism: Nitrosomonas europaea (Prokaryotes > Bacteria > Betaproteobacteria > Nitrosomonas)
Projected from a reference pathway through KEGG orthologs, so not all of it need apply to this organism.

Reactions
Trinitrotoluene => 4-Hydroxylamino-2,6-dinitrotoluene. Trinitrotoluene + 2 NADPH + 2 H+ <=> 4-Hydroxylamino-2,6-dinitrotoluene + 2 NADP+ + H2O (R08014, EC 1.-.-.-). Catalysed by N-ethylmaleimide reductase: NE2510.
Trinitrotoluene => 4-Hydroxylamino-2,6-dinitrotoluene. Trinitrotoluene + 2 NADH + 2 H+ <=> 4-Hydroxylamino-2,6-dinitrotoluene + 2 NAD+ + H2O (R08017, EC 1.-.-.-). Catalysed by N-ethylmaleimide reductase: NE2510.
Trinitrotoluene => 2-Hydroxylamino-4,6-dinitrotoluene. Trinitrotoluene + 2 NADH + 2 H+ <=> 2-Hydroxylamino-4,6-dinitrotoluene + 2 NAD+ + H2O (R08042, EC 1.-.-.-). Catalysed by N-ethylmaleimide reductase: NE2510.

This pathway is Nitrotoluene degradation - Nitrosomonas europaea.
KEGG pathway neu00633
Class: Metabolism > Xenobiotics biodegradation and metabolism
